Organism: Methylocapsa palsarum. Proteins placed by automatic annotation (unreviewed entries).

Sub-pathway: D-glyceraldehyde 3-phosphate and glycerone phosphate from D-glucose
Step 2 of 4: glucose-6-phosphate isomerase (EC 5.3.1.9). Genes: pgi (SAMN05444581_10675, A0A1I3YNV5), tal (SAMN05444581_11360, A0A1I4B6C0)
  alpha-D-glucose 6-phosphate = beta-D-fructose 6-phosphate [RHEA:11816]
Step 4 of 4: fructose-bisphosphate aldolase (EC 4.1.2.13). Genes: SAMN05444581_11366 (A0A1I4B8Y3), SAMN05444581_11760 (A0A1I4C132)
  beta-D-fructose 1,6-bisphosphate = D-glyceraldehyde 3-phosphate + dihydroxyacetone phosphate [RHEA:14729]

Sub-pathway: D-glyceraldehyde 3-phosphate from glycerone phosphate
Step 1 of 1: triose-phosphate isomerase (EC 5.3.1.1). Genes: tpiA (SAMN05444581_10578, A0A1I3Y872), tpiA (SAMN05444581_11372, A0A1I4B7Z4)
  D-glyceraldehyde 3-phosphate = dihydroxyacetone phosphate [RHEA:18585]

Sub-pathway: pyruvate from D-glyceraldehyde 3-phosphate
Step 2 of 5: phosphoglycerate kinase (EC 2.7.2.3). Genes: pgk (SAMN05444581_104109, A0A1I3XVF7)
  (2R)-3-phosphoglycerate + ATP = (2R)-3-phospho-glyceroyl phosphate + ADP [RHEA:14801]
Step 3 of 5: phosphoglycerate mutase (2,3-diphosphoglycerate-dependent) (EC 5.4.2.11); phosphoglycerate mutase (2,3-diphosphoglycerate-independent) (EC 5.4.2.12). Genes: gpmA (SAMN05444581_11527, A0A1I4BJR0)
  (2R)-2-phosphoglycerate = (2R)-3-phosphoglycerate [RHEA:15901]
Step 4 of 5: phosphopyruvate hydratase (EC 4.2.1.11). Genes: eno (SAMN05444581_10583, A0A1I3YA65)
  (2R)-2-phosphoglycerate = phosphoenolpyruvate + H2O [RHEA:10164]
Step 5 of 5: pyruvate kinase (EC 2.7.1.40). Genes: SAMN05444581_10615 (A0A1I3YKR4), SAMN05444581_109146 (A0A1I4A9G7)
  pyruvate + ATP = phosphoenolpyruvate + ADP + H(+) [RHEA:18157]

Pathway: glycolysis (carbohydrate degradation) in Methylocapsa palsarum.
